5-phospho-alpha-D-ribose 1-diphosphate biosynthesis in Paraburkholderia phymatum STM815

Class: Metabolic intermediate biosynthesis. Proteins placed by automatic annotation (unreviewed entries).

Sub-pathway: 5-phospho-alpha-D-ribose 1-diphosphate from D-ribose 5-phosphate (route I)
Step 1 of 1: ribose-phosphate diphosphokinase (EC 2.7.6.1). Genes: prs (Bphy_0315, B2JCN9)
  D-ribose 5-phosphate + ATP = 5-phospho-alpha-D-ribose 1-diphosphate + AMP + H(+) [RHEA:15609]

Sub-pathway: 5-phospho-alpha-D-ribose 1-diphosphate from D-ribose 5-phosphate (route II)
Step 3 of 3: ribose 1,5-bisphosphate phosphokinase (EC 2.7.4.23). Genes: phnN (Bphy_3770, B2JN53)
  alpha-D-ribose 1,5-bisphosphate + ATP = 5-phospho-alpha-D-ribose 1-diphosphate + ADP [RHEA:20109]
